EMBL GEMs Hyalangium minutum DSM 14724: Glycolysis
Organism: Hyalangium minutum DSM 14724
3 reactions and 3 genes.
The model file names no subsystems; reactions are grouped by the subsystem or pathway that their identifiers have in BiGG, VMH, KEGG or MetaCyc, so a group may be only a fragment of its pathway.

1. Dehydrogluconokinase (2DHGLCK), EC 2.7.1.13
   ATP + 2 H+ + 2-Dehydro-D-gluconate -> ADP + 6-Phospho-2-dehydro-D-gluconate  (cytosol)

2. Phosphogluconate 2 dehydrogenase (PGLCNDH), EC 1.1.1.43
   NADPH + 6-Phospho-2-dehydro-D-gluconate <-> 6-Phospho-D-gluconate + 2 H+ + NADP+  (cytosol)
   Genes: WP_044181731.1

3. GADktpp, EC 1.1.99.3
   FAD [cytosol] + D-Gluconate [periplasm] <-> FADH2 [cytosol] + 2-Dehydro-D-gluconate [periplasm]
   Genes: WP_044198363.1 and WP_052420041.1